Path2Models BMID000000141392: Ascorbate and aldarate metabolism
Organism: Trichoplax adhaerens
6 reactions and 10 genes.
The model assigns no subsystems; reactions are grouped by the KEGG pathway of their KEGG reaction, so a group may be only a fragment of its pathway. Arrows are two-way because the pipeline did not curate directions.

reaction | equation | compartment | EC | gene rule | PMID
MNXR5727_i: 2,5-dioxopentanoate:NADP+ 5-oxidoreductase | H2O + NADP(+) + 2,5-dioxopentanoate ⇌ 2 H(+) + 2-oxoglutarate + NADPH | intracellular | 1.2.1.-, 1.2.1.26, 1.2.1.3 | TRIADDRAFT_23891 or TRIADDRAFT_37388 or TRIADDRAFT_59449 | -
MNXR32715_i: L-gulono-1,4-lactone:oxygen 2-oxidoreductase | dioxygen + L-gulono-1,4-lactone ⇌ hydrogen peroxide + L-xylo-hex-3-ulono-1,4-lactone | intracellular | 1.1.3.24, 1.1.3.8 | TRIADDRAFT_18858 | -
MNXR56196_i: R00647 | H(+) + ascorbate ⇌ L-xylo-hex-3-ulono-1,4-lactone | intracellular | 1.1.3.8 | TRIADDRAFT_18858 | -
MNXR24865_i: UDP-glucose:NAD+ 6-oxidoreductase | H2O + UDP-D-glucose(2-) + 2 NAD(+) ⇌ 3 H(+) + 2 NADH(2-) + UDP-alpha-D-glucuronate(3-) | intracellular | 1.1.1.22 | TRIADDRAFT_57391 | -
MNXR31570_i: D-Glucuronolactone:NAD+ oxidoreductase | 3 H(+) + NADH(2-) + D-glucarate ⇌ D-glucurono-6,3-lactone + 2 H2O + NAD(+) | intracellular | 1.2.1.3 | TRIADDRAFT_21102 or TRIADDRAFT_23891 or TRIADDRAFT_35608 or TRIADDRAFT_37388 or TRIADDRAFT_59449 | -
MNXR56004_i: UDP-glucuronate glucuronohydrolase | H2O + UDP-alpha-D-glucuronate(3-) ⇌ H(+) + UDP + D-glucopyranuronate | intracellular | 2.4.1.17, 3.2.1.- | TRIADDRAFT_54143 or TRIADDRAFT_54724 or TRIADDRAFT_54725 | -

Genes: TRIADDRAFT_57391, TRIADDRAFT_23891, TRIADDRAFT_37388, TRIADDRAFT_59449, TRIADDRAFT_18858, TRIADDRAFT_21102, TRIADDRAFT_35608, TRIADDRAFT_54143, TRIADDRAFT_54724, TRIADDRAFT_54725